Membrane Lipid Metabolism in Actinobacillus succinogenes 130Z
Subsystem of EMBL GEMs Actinobacillus succinogenes 130Z, a genome-scale metabolic model of Actinobacillus succinogenes 130Z. It holds 18 reactions and 20 genes.
The model file names no subsystems; reactions are grouped by the subsystem or pathway that their identifiers have in BiGG, VMH, KEGG or MetaCyc, so a group may be only a fragment of its pathway.

1. Acetyl-CoA carboxylase (ACCOAC), EC 6.4.1.2
   Acetyl-CoA + ATP + Bicarbonate → ADP + H+ + Malonyl-CoA + Phosphate  (cytosol)
   Genes: WP_012072396.1 and WP_012072870.1 and WP_012073118.1 and WP_041834714.1

2. Malonyl-CoA-ACP transacylase (MCOATA), EC 2.3.1.86
   Acyl carrier protein + Malonyl-CoA ⇌ CoA + Malonyl-[acyl-carrier protein]  (cytosol)
   Genes: WP_012073725.1 or (WP_012073723.1 and WP_012073725.1)

3. Fatty acid biosynthesis (n-C12:0) (C120SN)
   Acetoacetyl-ACP + 14 H+ + 4 Malonyl-[acyl-carrier protein] + 10 NADPH → 4 Acyl carrier protein + 4 CO2 + Dodecanoyl-ACP (n-C12:0ACP) + 5 H2O + 10 NADP+  (cytosol)
   Genes: (WP_012072636.1 and WP_012072810.1 and WP_012073179.1 and WP_012073724.1) or (WP_012072636.1 and WP_012072810.1 and WP_012073621.1 and WP_012073724.1)

4. Acetyl-CoA ACP transacylase (ACOATA), EC 2.3.1.86
   Acyl carrier protein + Acetyl-CoA ⇌ Acetyl-ACP + CoA  (cytosol)
   Genes: WP_012072636.1 or WP_012073726.1 or (WP_012073723.1 and WP_012073726.1)

5. Beta-ketoacyl-ACP synthase (KAS14), EC 2.3.1.86
   Acetyl-ACP + H+ + Malonyl-[acyl-carrier protein] → Acyl carrier protein + Acetoacetyl-ACP + CO2  (cytosol)
   Genes: WP_012072636.1

6. Fatty acid biosynthesis (n-C14:0) (C140SN)
   Acetoacetyl-ACP + 17 H+ + 5 Malonyl-[acyl-carrier protein] + 12 NADPH → 5 Acyl carrier protein + 5 CO2 + 6 H2O + Myristoyl-ACP (n-C14:0ACP) + 12 NADP+  (cytosol)
   Genes: (WP_012072636.1 and WP_012072810.1 and WP_012073179.1 and WP_012073724.1) or (WP_012072636.1 and WP_012072810.1 and WP_012073621.1 and WP_012073724.1)

7. Phosphatidic acid synthase (Ecoli) (PASYN_EC)
   Glycerol 3-phosphate + 0.14 Cis-hexadec-9-enoyl-[acyl-carrier protein] (n-C16:1) + 0.04 Myristoyl-ACP (n-C14:0ACP) + Cis-octadec-11-enoyl-[acyl-carrier protein] (n-C18:1) + 0.72 Palmitoyl-ACP (n-C16:0ACP) + 0.1 Cis-tetradec-7-enoyl-[acyl-carrier protein] (n-C14:1) → 2 Acyl carrier protein + 0.02 Phosphatidate (E.coli)  (cytosol)
   Genes: WP_012073492.1 and WP_012073793.1

8. CDP-Diacylglycerol synthetase (Ecoli) (DASYN_EC)
   CTP + H+ + 0.02 Phosphatidate (E.coli) ⇌ Diphosphate + 0.02 CDPdiacylglycerol (E coli)  (cytosol)
   Genes: WP_012073690.1

9. Phosphatidylglycerol synthase (Ecoli) (PGSA_EC)
   Glycerol 3-phosphate + 0.02 CDPdiacylglycerol (E coli) ⇌ CMP + H+ + 0.02 Phosphatidylglycerophosphate (Ecoli)  (cytosol)
   Genes: WP_012073428.1

10. Phosphatidylglycerol phosphate phosphatase (Ecoli) (PGPP_EC), EC 3.1.3.27
   H2O + 0.02 Phosphatidylglycerophosphate (Ecoli) → Phosphate + 0.02 Phosphatidylglycerol (Ecoli)  (cytosol)
   Genes: WP_012073238.1 or WP_041834788.1

11. Phosphatidylserine syntase (Ecoli) (PSSA_EC)
   L-Serine + 0.02 CDPdiacylglycerol (E coli) ⇌ CMP + H+ + 0.02 Phosphatidylserine (Ecoli)  (cytosol)
   Genes: WP_012073729.1

12. Phosphatidylserine decarboxylase (Ecoli) (PSD_EC), EC 4.1.1.65
   H+ + 0.02 Phosphatidylserine (Ecoli) → CO2 + 0.02 Phosphatidylethanolamine (ecoli)  (cytosol)
   Genes: WP_012072472.1

13. Fatty acid biosynthesis (n-C14:1) (C141SN)
   Acetoacetyl-ACP + 16 H+ + 5 Malonyl-[acyl-carrier protein] + 11 NADPH → 5 Acyl carrier protein + 5 CO2 + 6 H2O + 11 NADP+ + Cis-tetradec-7-enoyl-[acyl-carrier protein] (n-C14:1)  (cytosol)
   Genes: WP_012072636.1 and WP_012072810.1 and WP_012073179.1 and WP_012073621.1 and WP_012073724.1

14. Fatty acid biosynthesis (n-C16:0) (C160SN)
   Acetoacetyl-ACP + 20 H+ + 6 Malonyl-[acyl-carrier protein] + 14 NADPH → 6 Acyl carrier protein + 6 CO2 + 7 H2O + 14 NADP+ + Palmitoyl-ACP (n-C16:0ACP)  (cytosol)
   Genes: (WP_012072636.1 and WP_012072810.1 and WP_012073179.1 and WP_012073724.1) or (WP_012072636.1 and WP_012072810.1 and WP_012073621.1 and WP_012073724.1)

15. Fatty acid biosynthesis (n-C16:1) (C161SN)
   Acetoacetyl-ACP + 19 H+ + 6 Malonyl-[acyl-carrier protein] + 13 NADPH → 6 Acyl carrier protein + 6 CO2 + 7 H2O + Cis-hexadec-9-enoyl-[acyl-carrier protein] (n-C16:1) + 13 NADP+  (cytosol)
   Genes: WP_012072636.1 and WP_012072810.1 and WP_012073179.1 and WP_012073621.1 and WP_012073724.1

16. 3-hydroxy-myristoyl-ACP synthesis (KAS16)
   Dodecanoyl-ACP (n-C12:0ACP) + 2 H+ + Malonyl-[acyl-carrier protein] + NADPH → (R)-3-Hydroxytetradecanoyl-[acyl-carrier protein] + Acyl carrier protein + CO2 + NADP+  (cytosol)
   Genes: WP_012072636.1 and WP_012073724.1

17. Beta-ketoacyl-ACP synthase (2) (KAS15), EC 2.3.1.180
   Acetyl-CoA + H+ + Malonyl-[acyl-carrier protein] → Acetoacetyl-ACP + CO2 + CoA  (cytosol)
   Genes: WP_012073726.1

18. Malonyl-ACP decarboxylase (MACPD), EC 4.1.1.87
   H+ + Malonyl-[acyl-carrier protein] → Acetyl-ACP + CO2  (cytosol)
   Genes: WP_012072636.1

Genes: WP_012072396.1, WP_012072870.1, WP_012073118.1, WP_041834714.1, WP_012072636.1, WP_012073726.1, WP_012073723.1, WP_012072810.1, WP_012073179.1, WP_012073724.1, WP_012073621.1, WP_012073690.1, WP_012073725.1, WP_012073492.1, WP_012073793.1, WP_012073238.1, WP_041834788.1, WP_012073428.1, WP_012072472.1, WP_012073729.1